Cellular respiration > tricarboxylic acid cycle > succinate dehydrogenase complex
Magnolia biondii, MapMan bin assignment (PLAZA 5.0)

Identifier: 2.3.6
Parent bin: Cellular respiration > tricarboxylic acid cycle
Child terms with annotated genes: Cellular respiration > tricarboxylic acid cycle > succinate dehydrogenase complex > components (14); Cellular respiration > tricarboxylic acid cycle > succinate dehydrogenase complex > assembly (1)

Cellular respiration > tricarboxylic acid cycle > succinate dehydrogenase complex > components (14):
- MBI17_g21976_MAGBIO
- MBI15_g16478_MAGBIO
- MBI11_g39035_MAGBIO
- MBI08_g15145_MAGBIO
- MBI17_g21974_MAGBIO
- MBI05_g13276_MAGBIO
- MBI07_g07821_MAGBIO
- MBI16_g34331_MAGBIO
- MBI18_g17201_MAGBIO
- MBI11_g04282_MAGBIO
- MBI06_g04501_MAGBIO
- MBI02_g26995_MAGBIO
- MBI03_g02704_MAGBIO
- MBI02_g08737_MAGBIO

Cellular respiration > tricarboxylic acid cycle > succinate dehydrogenase complex > assembly (1):
MBI06_g08457_MAGBIO
